Organism: Shewanella algae. Proteins placed by automatic annotation (unreviewed entries).

Sub-pathway: L-serine from 3-phospho-D-glycerate
Step 1 of 3: phosphoglycerate dehydrogenase (EC 1.1.1.95); 2-oxoglutarate reductase (EC 1.1.1.399). Genes: serA (NCTC10738_02566, A0A380ABT8)
  (2R)-3-phosphoglycerate + NAD(+) = 3-phosphooxypyruvate + NADH + H(+) [RHEA:12641]
  (R)-2-hydroxyglutarate + NAD(+) = 2-oxoglutarate + NADH + H(+) [RHEA:49612]
Step 2 of 3: phosphoserine transaminase (EC 2.6.1.52). Genes: serC (NCTC10738_03872, A0A380BT30)
  O-phospho-L-serine + 2-oxoglutarate = 3-phosphooxypyruvate + L-glutamate [RHEA:14329]
  4-(phosphooxy)-L-threonine + 2-oxoglutarate = (R)-3-hydroxy-2-oxo-4-phosphooxybutanoate + L-glutamate [RHEA:16573]
Step 3 of 3: phosphoserine phosphatase (EC 3.1.3.3). Genes: serB (NCTC10738_00323, A0A379YPS4)
  O-phospho-D-serine + H2O = D-serine + phosphate [RHEA:24873]
  O-phospho-L-serine + H2O = L-serine + phosphate [RHEA:21208]

Pathway: L-serine biosynthesis (amino-acid biosynthesis) in Shewanella algae.
